One subsystem of EMBL GEMs Magnetospirillum magneticum AMB 1, a genome-scale metabolic model of Magnetospirillum magneticum AMB 1: 4 reactions and 2 genes.
The model file names no subsystems; reactions are grouped by the subsystem or pathway that their identifiers have in BiGG, VMH, KEGG or MetaCyc, so a group may be only a fragment of its pathway.

reaction | equation | compartment | EC | gene rule | PMID
Aldehyde dehydrogenase  propanal  NAD | H2O + NAD+ + Propanal => 2 H+ + NADH + Propionate (n-C3:0) | cytosol | - | WP_011385953.1 | -
Aldehyde dehydrogenase  aminoacetaldehyde  NAD | H2O + NAD+ + Aminoacetaldehyde => Glycine + H+ + NADH | cytosol | - | WP_011385953.1 | -
Methyl cis aconitase | 2-Methylcitrate <=> Methylisocitrate | cytosol | - | - | -
Tartrate decarboxylase | H+ + L-tartrate => CO2 + (R)-Glycerate | cytosol | 4.1.1.73 | WP_011385541.1 | -

Subsystem: Carbohydrates and related molecules